EMBL GEMs Niastella koreensis GR20 10: Transport, Inner Membrane
Organism: Niastella koreensis GR20 10
113 reactions and 51 genes.
The model file names no subsystems; reactions are grouped by the subsystem or pathway that their identifiers have in BiGG, VMH, KEGG or MetaCyc, so a group may be only a fragment of its pathway.

- 1,2-Diacyl-sn-glycerol (ditetradec-7-enoyl, n-C14:1) [periplasm] => 1,2-Diacyl-sn-glycerol (ditetradec-7-enoyl, n-C14:1) [cytosol]. 1,2 diacylglycerol transport via flipping (periplasm to cytoplasm, n-C14:1), no gene assigned.
- ATP [cytosol] + H2O [cytosol] + 1,4-alpha-D-glucan [periplasm] => 1,4-alpha-D-glucan [cytosol] + ADP [cytosol] + H+ [cytosol] + Phosphate [cytosol]. 1,4-alpha-D-glucan transport via ABC system (periplasm), no gene assigned.
- H+ [periplasm] + 4-Hydroxyphenylacetate [periplasm] => H+ [cytosol] + 4-Hydroxyphenylacetate [cytosol]. 4 hydroxyphenylacetate transport in via proton symport periplasm, encoded by WP_014216837.1.
- 5-Dehydro-D-gluconate [periplasm] + H+ [periplasm] <=> 5-Dehydro-D-gluconate [cytosol] + H+ [cytosol]. 5-Dehydro-D-gluconate transport via proton symport, reversible (periplasm), encoded by WP_014219883.1.
- Acetate [periplasm] + H+ [periplasm] <=> Acetate [cytosol] + H+ [cytosol]. Acetate reversible transport via proton symport (periplasm), encoded by WP_014216608.1.
- Acetate [periplasm] + Sodium [periplasm] <=> Acetate [cytosol] + Sodium [cytosol]. Na+/Acetate symport (periplasm), encoded by WP_014217224.1.
- Adenine [periplasm] + H+ [periplasm] <=> Adenine [cytosol] + H+ [cytosol]. Adenine transport via proton symport (reversible) (periplasm), encoded by WP_014217061.1.
- Adenosine [periplasm] + H+ [periplasm] <=> Adenosine [cytosol] + H+ [cytosol]. Adenosine transport in via proton symport (periplasm), encoded by WP_014217315.1.
- 2-Oxoglutarate [periplasm] + H+ [periplasm] <=> 2-Oxoglutarate [cytosol] + H+ [cytosol]. 2-oxoglutarate reversible transport via symport (periplasm), encoded by WP_014219471.1.
- L-Arabinose [cytosol] + H+ [periplasm] => H+ [cytosol] + L-Arabinose [periplasm]. L-arabinose transport via proton antiport (periplasm), encoded by WP_014217792.1.
- Arsenite [cytosol] + Sodium [periplasm] => Sodium [cytosol] + Arsenite [periplasm]. Arsenite transporter via sodium antiport (periplasm), no gene assigned.
- H+ [periplasm] + Arsenate [periplasm] <=> Arsenate [cytosol] + H+ [cytosol]. Arsenate reversible transport via symport (periplasm), encoded by WP_014221055.1.
- L-Aspartate [periplasm] + 2 H+ [periplasm] => L-Aspartate [cytosol] + 2 H+ [cytosol]. Aspartate transport via proton symport (2 H) (periplasm), encoded by WP_014216608.1.
- L-Aspartate [periplasm] + H+ [periplasm] => L-Aspartate [cytosol] + H+ [cytosol]. L-aspartate transport in via proton symport (periplasm), encoded by WP_014216608.1.
- H+ [periplasm] + Benzoate [periplasm] => H+ [cytosol] + Benzoate [cytosol]. Benzoate transport in via proton symport (periplasm), encoded by WP_014216608.1.
- CO2 [periplasm] <=> CO2 [cytosol]. CO2 transporter via diffusion (periplasm), spontaneous (no gene).
- D-Carnitine [periplasm] + H+ [periplasm] <=> D-Carnitine [cytosol] + H+ [cytosol]. D-carnitine outward transport (H+ antiport), encoded by WP_014222795.1.
- L-Carnitine [periplasm] + H+ [periplasm] <=> L-Carnitine [cytosol] + H+ [cytosol]. L-carnitine outward transport (H+ antiport), encoded by WP_014222795.1.
- L-Cysteine [cytosol] => L-Cysteine [periplasm]. L-cysteine export via facilitated transport, encoded by WP_014221847.1.
- Cytidine [periplasm] + H+ [periplasm] <=> Cytidine [cytosol] + H+ [cytosol]. Cytidine transport in via proton symport (periplasm), encoded by WP_014217315.1.
- Deoxyadenosine [periplasm] + H+ [periplasm] => Deoxyadenosine [cytosol] + H+ [cytosol]. Deoxyadenosine transport in via proton symport (periplasm), encoded by WP_014217315.1.
- D-Alanine [periplasm] + H+ [periplasm] => D-Alanine [cytosol] + H+ [cytosol]. D-alanine transport in via proton symport (periplasm), no gene assigned.
- H+ [periplasm] + D Arabinose [cytosol] => H+ [cytosol] + D Arabinose [periplasm]. D-arabinose transport via proton antiport (periplasm), encoded by WP_014217792.1 or WP_014221086.1.
- Deoxycytidine [periplasm] + H+ [periplasm] => Deoxycytidine [cytosol] + H+ [cytosol]. Deoxycytidine transport in via proton symport (periplasm), encoded by WP_014217315.1.
- Deoxyguanosine [periplasm] + H+ [periplasm] => Deoxyguanosine [cytosol] + H+ [cytosol]. Deoxyguanosine transport in via proton symport (periplasm), encoded by WP_014217315.1.
- Deoxyinosine [periplasm] + H+ [periplasm] => Deoxyinosine [cytosol] + H+ [cytosol]. Deoxyinosine transport in via proton symport (periplasm), encoded by WP_014217315.1.
- Deoxyuridine [periplasm] + H+ [periplasm] => Deoxyuridine [cytosol] + H+ [cytosol]. Deoxyuridine transport in via proton symport (periplasm), encoded by WP_014217315.1.
- Ethanol [periplasm] <=> Ethanol [cytosol]. Ethanol reversible transport via diffusion (periplasm), spontaneous (no gene).
- ATP [cytosol] + CoA [cytosol] + H+ [periplasm] + Isobutyrate [periplasm] => AMP [cytosol] + H+ [cytosol] + Diphosphate [cytosol] + Isobutyryl-CoA [cytosol]. Fatty-acid--CoA ligase (isobutanoate transport via vectoral Co-A coupling), encoded by WP_014219021.1.
- ATP [cytosol] + CoA [cytosol] + Butyrate (n-C4:0) [periplasm] + H+ [periplasm] => AMP [cytosol] + Butanoyl-CoA [cytosol] + H+ [cytosol] + Diphosphate [cytosol]. Fatty-acid--CoA ligase (butanoate transport via vectoral Co-A coupling), encoded by WP_014219021.1.
- ATP [cytosol] + CoA [cytosol] + H+ [periplasm] + 3-Methylbutanoic acid [periplasm] => AMP [cytosol] + H+ [cytosol] + Diphosphate [cytosol] + Isovaleryl-CoA [cytosol]. Fatty-acid--CoA ligase (isovalerate transport via vectoral Co-A coupling), encoded by WP_014219021.1.
- Formate [cytosol] => Formate [periplasm]. Formate transport via diffusion (cytoplasm to periplasm), no gene assigned.
- L-Fucose [periplasm] + H+ [periplasm] <=> L-Fucose [cytosol] + H+ [cytosol]. L-fucose transport via proton symport (periplasm), encoded by WP_014222834.1.
- Fumarate [periplasm] + 2 H+ [periplasm] => Fumarate [cytosol] + 2 H+ [cytosol]. Fumarate transport via proton symport (2 H) (periplasm), encoded by WP_014216608.1.
- ATP [cytosol] + H2O [cytosol] + Sn-Glycero-3-phosphoethanolamine [periplasm] => ADP [cytosol] + Sn-Glycero-3-phosphoethanolamine [cytosol] + H+ [cytosol] + Phosphate [cytosol]. Sn-glycerol-3-phosphoethanolamine transport via ABC system (periplasm), no gene assigned.
- D-Galacturonate [periplasm] + H+ [periplasm] <=> D-Galacturonate [cytosol] + H+ [cytosol]. D-galacturonate transport via proton symport, reversible (periplasm), encoded by WP_014217698.1 or WP_014221367.1 or WP_014221440.1.
- D-Gluconate [periplasm] + H+ [periplasm] <=> D-Gluconate [cytosol] + H+ [cytosol]. D-gluconate transport via proton symport, reversible (periplasm), encoded by WP_014219883.1 or WP_014222743.1.
- D-Glucose [periplasm] + H+ [periplasm] => D-Glucose [cytosol] + H+ [cytosol]. D-glucose transport in via proton symport (periplasm), encoded by WP_014219765.1.
- D-Glucuronate [periplasm] + H+ [periplasm] <=> D-Glucuronate [cytosol] + H+ [cytosol]. D-glucuronate transport via proton symport, reversible (periplasm), encoded by WP_014217698.1 or WP_014221367.1 or WP_014221440.1.
- L-Glutamate [periplasm] + H+ [periplasm] <=> L-Glutamate [cytosol] + H+ [cytosol]. L-glutamate transport via proton symport, reversible (periplasm), encoded by WP_014216608.1.
- Phosphate [cytosol] + Glycerol 3-phosphate [periplasm] => Glycerol 3-phosphate [cytosol] + Phosphate [periplasm]. Glycerol-3-phosphate : phosphate antiporter (periplasm), no gene assigned.
- Glycolate [periplasm] + H+ [periplasm] <=> Glycolate [cytosol] + H+ [cytosol]. Glycolate transport via proton symport, reversible (periplasm), no gene assigned.
- Glycolate [periplasm] + Sodium [periplasm] => Glycolate [cytosol] + Sodium [cytosol]. Glycolate transport via sodium symport (periplasm), encoded by WP_014217224.1.
- Glycerol [cytosol] <=> Glycerol [periplasm]. Glycerol transport via channel (periplasm), spontaneous (no gene).
- Guanosine [periplasm] + H+ [periplasm] => Guanosine [cytosol] + H+ [cytosol]. Guanosine transport in via proton symport (periplasm), encoded by WP_014217315.1.
- H2O [periplasm] <=> H2O [cytosol]. H2O transport via diffusion (periplasm), encoded by WP_014216359.1 or WP_014220271.1 (can also be spontaneous).
- Hydrogen sulfide [cytosol] => Hydrogen sulfide [periplasm]. H2s transport (periplasm), spontaneous (no gene).
- H2 [periplasm] <=> H2 [cytosol]. Hydrogen transport diffusion (periplasm), spontaneous (no gene).
- H+ [periplasm] + L-Idonate [periplasm] <=> H+ [cytosol] + L-Idonate [cytosol]. L-idonate transport via proton symport, reversible (periplasm) (EC 3.6.3), encoded by WP_014219883.1.
- H+ [periplasm] + L-Isoleucine [periplasm] <=> H+ [cytosol] + L-Isoleucine [cytosol]. L-isoleucine reversible transport via proton symport (periplasm), no gene assigned.
- Myo-Inositol [periplasm] + Sodium [periplasm] => Myo-Inositol [cytosol] + Sodium [cytosol]. Na+/myo-inositol symporter (periplasm), encoded by WP_014217752.1.
- H+ [periplasm] + Inosine [periplasm] <=> H+ [cytosol] + Inosine [cytosol]. Inosine transport in via proton symport (periplasm), encoded by WP_014217315.1.
- ATP [cytosol] + H2O [cytosol] + KDO(2)-lipid IV(A) [cytosol] => ADP [cytosol] + H+ [cytosol] + Phosphate [cytosol] + KDO(2)-lipid IV(A) [periplasm]. KDO(2)-lipid IV A transport via ABC system (periplasm), encoded by WP_014221854.1 or WP_014223034.1.
- Lactose [cytosol] + H+ [periplasm] => H+ [cytosol] + Lactose [periplasm]. Lactose transport via proton aniport (periplasm), encoded by WP_014217792.1.
- ATP [cytosol] + H2O [cytosol] + L-Leucine [periplasm] => ADP [cytosol] + H+ [cytosol] + L-Leucine [cytosol] + Phosphate [cytosol]. L-leucine transport via ABC system (periplasm), encoded by WP_014217592.1 and WP_014217597.1 and WP_014217598.1 and WP_049815471.1.
- L-Lysine [cytosol] + H+ [periplasm] => H+ [cytosol] + L-Lysine [periplasm]. L-lysine transport out via proton antiport (cytoplasm to periplasm), encoded by WP_041346704.1.
- H+ [periplasm] + L-Lyxose [periplasm] => H+ [cytosol] + L-Lyxose [cytosol]. L-Lyxose transport via proton symport (periplasm), encoded by WP_014219873.1.
- 2 H+ [periplasm] + L-Malate [periplasm] => 2 H+ [cytosol] + L-Malate [cytosol]. Malate transport via proton symport (2 H) (periplasm), encoded by WP_014216608.1.
- Methanol [periplasm] <=> Methanol [cytosol]. Methanol reversible transport via diffusion (periplasm), spontaneous (no gene).
- Potassium [cytosol] + Ammonium [periplasm] => Ammonium [cytosol] + Potassium [periplasm]. Ammonium transport out via K+ antiport (periplasm), encoded by WP_014216425.1.
- 2 H+ [periplasm] + Oxaloacetate [periplasm] => 2 H+ [cytosol] + Oxaloacetate [cytosol]. Oxaloacetate transport via proton symport 2 H  periplasm, encoded by WP_014216608.1.
- 2 H+ [periplasm] + Orotate [periplasm] => 2 H+ [cytosol] + Orotate [cytosol]. Orotate transport via proton symport (2 H) (periplasm), encoded by WP_014216608.1.
- ATP [cytosol] + H2O [cytosol] + 1,2-didodecanoyl-sn-glycerol 3-phosphate [cytosol] => ADP [cytosol] + H+ [cytosol] + Phosphate [cytosol] + 1,2-didodecanoyl-sn-glycerol 3-phosphate [periplasm]. Phosphatidate transport via ABC system (n-C12:0, periplasm), encoded by WP_014221854.1 or WP_014223034.1.
- ATP [cytosol] + H2O [cytosol] + 1,2-ditetradecanoyl-sn-glycerol 3-phosphate [cytosol] => ADP [cytosol] + H+ [cytosol] + Phosphate [cytosol] + 1,2-ditetradecanoyl-sn-glycerol 3-phosphate [periplasm]. Phosphatidate transport via ABC system (n-C14:0, periplasm), encoded by WP_014221854.1 or WP_014223034.1.
- ATP [cytosol] + H2O [cytosol] + 1,2-ditetradec-7-enoyl-sn-glycerol 3-phosphate [cytosol] => ADP [cytosol] + H+ [cytosol] + Phosphate [cytosol] + 1,2-ditetradec-7-enoyl-sn-glycerol 3-phosphate [periplasm]. Phosphatidate transport via ABC system (n-C14:1, periplasm), encoded by WP_014221854.1 or WP_014223034.1.
- ATP [cytosol] + H2O [cytosol] + 1,2-dihexadecanoyl-sn-glycerol 3-phosphate [cytosol] => ADP [cytosol] + H+ [cytosol] + Phosphate [cytosol] + 1,2-dihexadecanoyl-sn-glycerol 3-phosphate [periplasm]. Phosphatidate transport via ABC system (n-C16:0, periplasm), encoded by WP_014221854.1 or WP_014223034.1.
- ATP [cytosol] + H2O [cytosol] + 1,2-dihexadec-9-enoyl-sn-glycerol 3-phosphate [cytosol] => ADP [cytosol] + H+ [cytosol] + Phosphate [cytosol] + 1,2-dihexadec-9-enoyl-sn-glycerol 3-phosphate [periplasm]. Phosphatidate transport via ABC system (n-C16:1, periplasm), encoded by WP_014221854.1 or WP_014223034.1.
- ATP [cytosol] + H2O [cytosol] + 1,2-dioctadecanoyl-sn-glycerol 3-phosphate [cytosol] => ADP [cytosol] + H+ [cytosol] + Phosphate [cytosol] + 1,2-dioctadecanoyl-sn-glycerol 3-phosphate [periplasm]. Phosphatidate transport via ABC system (n-C18:0, periplasm), encoded by WP_014221854.1 or WP_014223034.1.
- ATP [cytosol] + H2O [cytosol] + 1,2-dioctadec-11-enoyl-sn-glycerol 3-phosphate [cytosol] => ADP [cytosol] + H+ [cytosol] + Phosphate [cytosol] + 1,2-dioctadec-11-enoyl-sn-glycerol 3-phosphate [periplasm]. Phosphatidate transport via ABC system (n-C18:1, periplasm), encoded by WP_014221854.1 or WP_014223034.1.
- Sodium [periplasm] + Phenylacetic acid [periplasm] <=> Sodium [cytosol] + Phenylacetic acid [cytosol]. Phenylacetic acid transport via sodium symport MSF, no gene assigned.
- ATP [cytosol] + H2O [cytosol] + Phosphatidylethanolamine (didodecanoyl, n-C12:0) [cytosol] => ADP [cytosol] + H+ [cytosol] + Phosphate [cytosol] + Phosphatidylethanolamine (didodecanoyl, n-C12:0) [periplasm]. Phosphatidylethanolamine transport via ABC system (n-C12:0, periplasm), encoded by WP_014218338.1 or WP_014221854.1 or WP_014223034.1.
- ATP [cytosol] + H2O [cytosol] + Phosphatidylethanolamine (ditetradecanoyl, n-C14:0) [cytosol] => ADP [cytosol] + H+ [cytosol] + Phosphate [cytosol] + Phosphatidylethanolamine (ditetradecanoyl, n-C14:0) [periplasm]. Phosphatidylethanolamine transport via ABC system (n-C14:0, periplasm), encoded by WP_014221854.1 or WP_014223034.1.
- ATP [cytosol] + H2O [cytosol] + Phosphatidylethanolamine (ditetradec-7-enoyl, n-C14:1) [cytosol] => ADP [cytosol] + H+ [cytosol] + Phosphate [cytosol] + Phosphatidylethanolamine (ditetradec-7-enoyl, n-C14:1) [periplasm]. Phosphatidylethanolamine transport via ABC system (n-C14:1, periplasm), encoded by WP_014221854.1 or WP_014223034.1.
- ATP [cytosol] + H2O [cytosol] + Phosphatidylethanolamine (dihexadecanoyl, n-C16:0) [cytosol] => ADP [cytosol] + H+ [cytosol] + Phosphate [cytosol] + Phosphatidylethanolamine (dihexadecanoyl, n-C16:0) [periplasm]. Phosphatidylethanolamine transport via ABC system (n-C16:0, periplasm), encoded by WP_014218338.1 or WP_014221854.1 or WP_014223034.1.
- ATP [cytosol] + H2O [cytosol] + Phosphatidylethanolamine (dihexadec-9enoyl, n-C16:1) [cytosol] => ADP [cytosol] + H+ [cytosol] + Phosphate [cytosol] + Phosphatidylethanolamine (dihexadec-9enoyl, n-C16:1) [periplasm]. Phosphatidylethanolamine transport via ABC system (n-C16:1, periplasm), encoded by WP_014218338.1 or WP_014221854.1 or WP_014223034.1.
- ATP [cytosol] + H2O [cytosol] + Phosphatidylethanolamine (dioctadecanoyl, n-C18:0) [cytosol] => ADP [cytosol] + H+ [cytosol] + Phosphate [cytosol] + Phosphatidylethanolamine (dioctadecanoyl, n-C18:0) [periplasm]. Phosphatidylethanolamine transport via ABC system (n-C18:0, periplasm), encoded by WP_014218338.1 or WP_014221854.1 or WP_014223034.1.
- ATP [cytosol] + H2O [cytosol] + Phosphatidylethanolamine (dioctadec-11-enoyl, n-C18:1) [cytosol] => ADP [cytosol] + H+ [cytosol] + Phosphate [cytosol] + Phosphatidylethanolamine (dioctadec-11-enoyl, n-C18:1) [periplasm]. Phosphatidylethanolamine transport via ABC system (n-C18:1, periplasm), encoded by WP_014218338.1 or WP_014221854.1 or WP_014223034.1.
- ATP [cytosol] + H2O [cytosol] + Phosphatidylglycerol (didodecanoyl, n-C12:0) [cytosol] => ADP [cytosol] + H+ [cytosol] + Phosphate [cytosol] + Phosphatidylglycerol (didodecanoyl, n-C12:0) [periplasm]. Phosphatidylglycerol transport via ABC system (n-C12:0, periplasm), encoded by WP_014221854.1 or WP_014223034.1.
- ATP [cytosol] + H2O [cytosol] + Phosphatidylglycerol (ditetradecanoyl, n-C14:0) [cytosol] => ADP [cytosol] + H+ [cytosol] + Phosphate [cytosol] + Phosphatidylglycerol (ditetradecanoyl, n-C14:0) [periplasm]. Phosphatidylglycerol transport via ABC system (n-C14:0, periplasm), encoded by WP_014221854.1 or WP_014223034.1.
- ATP [cytosol] + H2O [cytosol] + Phosphatidylglycerol (ditetradec-7-enoyl, n-C14:1) [cytosol] => ADP [cytosol] + H+ [cytosol] + Phosphate [cytosol] + Phosphatidylglycerol (ditetradec-7-enoyl, n-C14:1) [periplasm]. Phosphatidylglycerol transport via ABC system (n-C14:1, periplasm), encoded by WP_014221854.1 or WP_014223034.1.
- ATP [cytosol] + H2O [cytosol] + Phosphatidylglycerol (dihexadecanoyl, n-C16:0) [cytosol] => ADP [cytosol] + H+ [cytosol] + Phosphate [cytosol] + Phosphatidylglycerol (dihexadecanoyl, n-C16:0) [periplasm]. Phosphatidylglycerol transport via ABC system (n-C16:0, periplasm), encoded by WP_014221854.1 or WP_014223034.1.
- ATP [cytosol] + H2O [cytosol] + Phosphatidylglycerol (dihexadec-9-enoyl, n-C16:1) [cytosol] => ADP [cytosol] + H+ [cytosol] + Phosphate [cytosol] + Phosphatidylglycerol (dihexadec-9-enoyl, n-C16:1) [periplasm]. Phosphatidylglycerol transport via ABC system (n-C16:1, periplasm), encoded by WP_014221854.1 or WP_014223034.1.
- ATP [cytosol] + H2O [cytosol] + Phosphatidylglycerol (dioctadecanoyl, n-C18:0) [cytosol] => ADP [cytosol] + H+ [cytosol] + Phosphate [cytosol] + Phosphatidylglycerol (dioctadecanoyl, n-C18:0) [periplasm]. Phosphatidylglycerol transport via ABC system (n-C18:0, periplasm), encoded by WP_014221854.1 or WP_014223034.1.
- ATP [cytosol] + H2O [cytosol] + Phosphatidylglycerol (dioctadec-11-enoyl, n-C18:1) [cytosol] => ADP [cytosol] + H+ [cytosol] + Phosphate [cytosol] + Phosphatidylglycerol (dioctadec-11-enoyl, n-C18:1) [periplasm]. Phosphatidylglycerol transport via ABC system (n-C18:1, periplasm), encoded by WP_014221854.1 or WP_014223034.1.
- ATP [cytosol] + H2O [cytosol] + Phosphatidylglycerophosphate (didodecanoyl, n-C12:0) [cytosol] => ADP [cytosol] + H+ [cytosol] + Phosphate [cytosol] + Phosphatidylglycerophosphate (didodecanoyl, n-C12:0) [periplasm]. Phosphatidylglycerophosphate transport via ABC system (n-C12:0, periplasm), encoded by WP_014218338.1 or WP_014221854.1 or WP_014223034.1.
- ATP [cytosol] + H2O [cytosol] + Phosphatidylglycerophosphate (ditetradecanoyl, n-C14:0) [cytosol] => ADP [cytosol] + H+ [cytosol] + Phosphate [cytosol] + Phosphatidylglycerophosphate (ditetradecanoyl, n-C14:0) [periplasm]. Phosphatidylglycerophosphate transport via ABC system (n-C14:0, periplasm), encoded by WP_014221854.1 or WP_014223034.1.
- ATP [cytosol] + H2O [cytosol] + Phosphatidylglycerophosphate (ditetradec-7-enoyl, n-C14:1) [cytosol] => ADP [cytosol] + H+ [cytosol] + Phosphate [cytosol] + Phosphatidylglycerophosphate (ditetradec-7-enoyl, n-C14:1) [periplasm]. Phosphatidylglycerophosphate transport via ABC system (n-C14:1, periplasm), encoded by WP_014221854.1 or WP_014223034.1.
- ATP [cytosol] + H2O [cytosol] + Phosphatidylglycerophosphate (dihexadecanoyl, n-C16:0) [cytosol] => ADP [cytosol] + H+ [cytosol] + Phosphate [cytosol] + Phosphatidylglycerophosphate (dihexadecanoyl, n-C16:0) [periplasm]. Phosphatidylglycerophosphate transport via ABC system (n-C16:0, periplasm), encoded by WP_014218338.1 or WP_014221854.1 or WP_014223034.1.
- ATP [cytosol] + H2O [cytosol] + Phosphatidylglycerophosphate (dihexadec-9-enoyl, n-C16:1) [cytosol] => ADP [cytosol] + H+ [cytosol] + Phosphate [cytosol] + Phosphatidylglycerophosphate (dihexadec-9-enoyl, n-C16:1) [periplasm]. Phosphatidylglycerophosphate transport via ABC system (n-C16:1, periplasm), encoded by WP_014218338.1 or WP_014221854.1 or WP_014223034.1.
- ATP [cytosol] + H2O [cytosol] + Phosphatidylglycerophosphate (dioctadecanoyl, n-C18:0) [cytosol] => ADP [cytosol] + H+ [cytosol] + Phosphate [cytosol] + Phosphatidylglycerophosphate (dioctadecanoyl, n-C18:0) [periplasm]. Phosphatidylglycerophosphate transport via ABC system (n-C18:0, periplasm), encoded by WP_014218338.1 or WP_014221854.1 or WP_014223034.1.
- ATP [cytosol] + H2O [cytosol] + Phosphatidylglycerophosphate (dioctadec-11-enoyl, n-C18:1) [cytosol] => ADP [cytosol] + H+ [cytosol] + Phosphate [cytosol] + Phosphatidylglycerophosphate (dioctadec-11-enoyl, n-C18:1) [periplasm]. Phosphatidylglycerophosphate transport via ABC system (n-C18:1, periplasm), encoded by WP_014218338.1 or WP_014221854.1 or WP_014223034.1.
- ATP [cytosol] + H2O [cytosol] + Protoheme [cytosol] => ADP [cytosol] + H+ [cytosol] + Phosphate [cytosol] + Protoheme [periplasm]. Protoheme transport via ABC system (periplasm) (EC 3.6.3.41), encoded by WP_014217293.1 and WP_014217298.1 and WP_014221606.1.
- H2O [cytosol] + Diphosphate [cytosol] => 2 Phosphate [cytosol] + H+ [periplasm]. Inorganic diphosphatase (one proton translocation) (periplasm) (EC 3.6.1.1), encoded by WP_014217469.1.
- Sodium [periplasm] + Propionate (n-C3:0) [periplasm] => Sodium [cytosol] + Propionate (n-C3:0) [cytosol]. Na+/Propionate symporter (periplasm), encoded by WP_014223414.1.
- H+ [periplasm] + L-Proline [periplasm] <=> H+ [cytosol] + L-Proline [cytosol]. L-proline reversible transport via proton symport (periplasm), encoded by WP_014222795.1.
- Sodium [periplasm] + L-Proline [periplasm] => Sodium [cytosol] + L-Proline [cytosol]. Na+/Proline-L symporter (periplasm), encoded by WP_014223414.1.
- ATP [cytosol] + H2O [cytosol] + Putrescine [periplasm] => ADP [cytosol] + H+ [cytosol] + Phosphate [cytosol] + Putrescine [cytosol]. Putrescine transport via ABC system (periplasm) (EC 3.6.3.31), encoded by WP_014218233.1.
- H+ [periplasm] + L-Rhamnose [periplasm] => H+ [cytosol] + L-Rhamnose [cytosol]. L-rhamnose transport via proton symport (periplasm), encoded by WP_014219873.1.
- ATP [cytosol] + H2O [cytosol] + Salmochelin-S4 [cytosol] => ADP [cytosol] + H+ [cytosol] + Phosphate [cytosol] + Salmochelin-S4 [periplasm]. Salmochelin S4 transport via ABC system periplasm, encoded by WP_014217611.1.
- H+ [periplasm] + Shikimate [periplasm] => H+ [cytosol] + Shikimate [cytosol]. Shikimate transport in via proton symport (periplasm), encoded by WP_014222795.1.
- 2 H+ [periplasm] + Succinate [periplasm] => 2 H+ [cytosol] + Succinate [cytosol]. Succinate transport via proton symport (2 H) (periplasm), encoded by WP_014216608.1.
- D-tartrate [periplasm] <=> D-tartrate [cytosol]. D Tartrate facilitated transport periplasm, no gene assigned.
- H+ [periplasm] + Thymidine [periplasm] <=> H+ [cytosol] + Thymidine [cytosol]. Thymidine transport in via proton symport (periplasm), encoded by WP_014217315.1.
- H+ [periplasm] + 4-Hydroxybenzoate [periplasm] <=> 4-Hydroxybenzoate [cytosol] + H+ [cytosol]. UHBZ1t LPAREN pp RPAREN, no gene assigned.
- H+ [periplasm] + Uridine [periplasm] <=> H+ [cytosol] + Uridine [cytosol]. Uridine transport in via proton symport (periplasm), encoded by WP_014217315.1.
- H+ [periplasm] + Xanthosine [periplasm] <=> H+ [cytosol] + Xanthosine [cytosol]. Xanthosine transport via proton symport (periplasm), encoded by WP_014217315.1.
- H+ [periplasm] + D-Xylose [periplasm] => H+ [cytosol] + D-Xylose [cytosol]. D-xylose transport in via proton symport (periplasm), encoded by WP_014216842.1 or WP_014219768.1.
- ATP [cytosol] + Reduced glutathione [cytosol] + H2O [cytosol] => ADP [cytosol] + H+ [cytosol] + Phosphate [cytosol] + Reduced glutathione [periplasm]. Glutathione export via ABC system (cytoplasm to periplasm), encoded by WP_014217611.1.
- ATP [cytosol] + H2O [cytosol] + Reduced glutathione [periplasm] => ADP [cytosol] + Reduced glutathione [cytosol] + H+ [cytosol] + Phosphate [cytosol]. Reduced glutathione via ABC system (periplasm), encoded by WP_014217323.1 and WP_014218289.1 and WP_014221209.1 and WP_014222625.1.
- H+ [cytosol] + Indole [cytosol] => H+ [periplasm] + Indole [periplasm]. Indole transport via proton symport, irreversible (periplasm), encoded by WP_014220426.1 or WP_041347279.1 or (WP_014219065.1 and WP_014220223.1) or (WP_014220223.1 and WP_014220224.1) or (WP_014217488.1 and WP_014220223.1 and WP_014220224.1).
- H+ [periplasm] + Indole [periplasm] <=> H+ [cytosol] + Indole [cytosol]. Indole transport via proton symport, reversible (periplasm), no gene assigned.
- H+ [periplasm] + Melibiose [periplasm] => H+ [cytosol] + Melibiose [cytosol]. Melibiose transport in via symport (periplasm), no gene assigned.
- Melibiose [cytosol] + H+ [periplasm] => H+ [cytosol] + Melibiose [periplasm]. Melibiose transport in via antiport (periplasm), encoded by WP_014217792.1.

Genes: WP_014216837.1, WP_014219883.1, WP_014216608.1, WP_014217224.1, WP_014217061.1, WP_014217315.1, WP_014219471.1, WP_014217792.1, WP_014221055.1, WP_014222795.1, WP_014221847.1, WP_014221086.1, WP_014219021.1, WP_014222834.1, WP_014217698.1, WP_014221367.1, WP_014221440.1, WP_014222743.1, WP_014219765.1, WP_014217611.1, WP_014217323.1, WP_014218289.1, WP_014221209.1, WP_014222625.1, WP_014216359.1, WP_014220271.1, WP_014220426.1, WP_041347279.1, WP_014219065.1, WP_014220223.1, WP_014220224.1, WP_014217488.1, WP_014217752.1, WP_014221854.1, WP_014223034.1, WP_014217592.1, WP_014217597.1, WP_014217598.1, WP_049815471.1, WP_041346704.1, WP_014219873.1, WP_014216425.1, WP_014218338.1, WP_014217293.1, WP_014217298.1, WP_014221606.1, WP_014217469.1, WP_014223414.1, WP_014218233.1, WP_014216842.1, WP_014219768.1